Dimethylallyl diphosphate biosynthesis in Jiella endophytica

Class: Isoprenoid biosynthesis. Proteins placed by automatic annotation (unreviewed entries).

Sub-pathway: dimethylallyl diphosphate from (2E)-4-hydroxy-3-methylbutenyl diphosphate
Step 1 of 1: 4-hydroxy-3-methylbut-2-enyl diphosphate reductase (EC 1.17.7.4). Genes: ispH (E3C22_23260, A0A4Y8R9N2)
  isopentenyl diphosphate + 2 oxidized [2Fe-2S]-[ferredoxin] + H2O = (2E)-4-hydroxy-3-methylbut-2-enyl diphosphate + 2 reduced [2Fe-2S]-[ferredoxin] + 2 H(+) [RHEA:24488]
  dimethylallyl diphosphate + 2 oxidized [2Fe-2S]-[ferredoxin] + H2O = (2E)-4-hydroxy-3-methylbut-2-enyl diphosphate + 2 reduced [2Fe-2S]-[ferredoxin] + 2 H(+) [RHEA:24825]
